# Multi-process regulation > circadian clock system > evening element regulation > Evening Complex (EC) > component LUX

Organism: Marchantia polymorpha
Source: MapMan bin assignment (PLAZA 5.0)

Genes assigned to this bin (1):
- Mapoly0101s0068

Identifier: 27.1.6.3.1
Parent bin: Multi-process regulation > circadian clock system > evening element regulation > Evening Complex (EC)
